Organism: Homo sapiens

Components:
1. SCO2 (Cytochrome c oxidase assembly factor SCO2, UniProt O43819)
2. VPS4B (Vacuolar protein sorting-associated protein 4B, UniProt O75351)
3. TUFM (Elongation factor Tu, mitochondrial, UniProt P49411)
4. ZFYVE19 (Abscission/NoCut checkpoint regulator, UniProt Q96K21)
5. FBXL12 (F-box/LRR-repeat protein 12, UniProt Q9NXK8)
6. VPS4A (Vacuolar protein sorting-associated protein 4A, UniProt Q9UN37)

hu.MAP: huMAP3_10811.1
Evidence: machine learning method evidence used in automatic assertion (ECO:0008004)

Complex: Predicted complex FBXL12-SCO2-TUFM-VPS4A and others
Complex Portal accession: CPX-19050